Hyaluronan biosynthesis in Cuculus canorus

Class: Glycan biosynthesis. Proteins placed by automatic annotation (unreviewed entries).

Member: hyaluronan synthase (EC 2.4.1.212). Genes: N303_09139 (A0A091GHW9)
  N-acetyl-beta-D-glucosaminyl-(1->4)-[hyaluronan](n) + UDP-alpha-D-glucuronate = [hyaluronan](n+1) + UDP + H(+) [RHEA:12528]
  [hyaluronan](n) + UDP-N-acetyl-alpha-D-glucosamine = N-acetyl-beta-D-glucosaminyl-(1->4)-[hyaluronan](n) + UDP + H(+) [RHEA:20465]
